Alanine, aspartate and glutamate metabolism in unclassified Clostridiales 5 (metagenomic species pangenome msp_0487)
Subsystem of Gut microbiome atlas model msp_0487, a genome-scale metabolic model of unclassified Clostridiales 5 (metagenomic species pangenome msp_0487). It holds 17 reactions.
The model file names no subsystems; reactions are grouped by the subsystem or pathway that their identifiers have in BiGG, VMH, KEGG or MetaCyc, so a group may be only a fragment of its pathway.

reaction | equation | compartment | EC | gene rule | PMID
rxn00200: 2-Oxoglutaramate amidohydrolase | H2O + 2-Oxoglutaramate -> NH3 + 2-Oxoglutarate | cytosol | 3.5.1.3 | - | -
rxn00085: L-Glutamate:NADP+ oxidoreductase (transaminating) | NADPH + 2-Oxoglutarate + L-Glutamine + H+ -> NADP + 2 L-Glutamate | cytosol | 1.4.1.13 | - | -
rxn00187: L-Glutamate:ammonia ligase (ADP-forming) | ATP + NH3 + L-Glutamate -> ADP + Phosphate + L-Glutamine + H+ | cytosol | 6.3.1.2 | - | -
rxn00189: L-Glutamine amidohydrolase | H2O + L-Glutamine -> NH3 + L-Glutamate | cytosol | 3.5.1.2, 3.5.1.38, 6.3.5.5 | - | -
rxn00194: L-Glutamate 1-carboxy-lyase | L-Glutamate + H+ -> CO2 + GABA | cytosol | 4.1.1.15, 4.1.1.19 | - | -
rxn01204: 4-Aminobutanoate:2-oxoglutarate aminotransferase | 2-Oxoglutarate + GABA <-> L-Glutamate + 4-Oxobutanoate | cytosol | 2.6.1.19 | - | -
rxn00260: L-Aspartate:2-oxoglutarate aminotransferase | 2-Oxoglutarate + L-Aspartate <-> L-Glutamate + Oxaloacetate | cytosol | 2.6.1.1 | - | -
rxn00416: L-aspartate:L-glutamine amido-ligase (AMP-forming) | H2O + ATP + L-Aspartate + L-Glutamine -> PPi + AMP + L-Glutamate + L-Asparagine | cytosol | 6.3.5.4 | - | -
rxn00342: L-Asparagine amidohydrolase | H2O + L-Asparagine -> NH3 + L-Aspartate | cytosol | 3.5.1.1, 3.5.1.38 | - | -
rxn00340: L-Aspartate:ammonia ligase (AMP-forming) | ATP + NH3 + L-Aspartate -> PPi + AMP + L-Asparagine | cytosol | 6.3.1.1 | - | -
rxn00347: L-Aspartate ammonia-lyase | L-Aspartate -> NH3 + Fumarate | cytosol | 3.5.1.38, 4.3.1.1 | - | -
rxn01434: L-Citrulline:L-aspartate ligase (AMP-forming) | ATP + L-Aspartate + Citrulline <-> PPi + AMP + L-Argininosuccinate | cytosol | 6.3.4.5 | - | -
rxn00802: N-(L-Argininosuccinate) arginie-lyase | L-Argininosuccinate -> L-Arginine + Fumarate | cytosol | 4.3.2.1 | - | -
rxn00555: L-Glutamine:D-fructose-6-phosphate aminotransferase (hexose | L-Glutamine + D-fructose-6-phosphate -> L-Glutamate + D-Glucosamine phosphate | cytosol | 2.6.1.16 | - | -
rxn00184: L-Glutamate:NADP+ oxidoreductase (deaminating) | NADPH + NH3 + 2-Oxoglutarate + H+ -> H2O + NADP + L-Glutamate | cytosol | 1.4.1.3, 1.4.1.4 | - | -
rxn00254: 2-Oxosuccinamate amidohydrolase | H2O + 2-Oxosuccinamate -> NH3 + Oxaloacetate | cytosol | 3.5.1.3 | - | -
rxn00278: L-Alanine:NAD+ oxidoreductase (deaminating) | NADH + NH3 + Pyruvate + H+ -> H2O + NAD + L-Alanine | cytosol | 1.4.1.1 | - | -